A KEGG organism pathway
Organism: Solea senegalensis (Senegalese sole) (Eukaryotes > Animals > Fishes > other Teleostei)
Genes are placed on KEGG's reference pathway by orthology. The organism may not use every step.

## Genes
  neu1 (122786057): sialidase-1 [K01186; EC 3.2.1.18]
  man2c1 (122775721): alpha-mannosidase [K01191; EC 3.2.1.24]
  manba (122783217): beta-mannosidase [K01192; EC 3.2.1.25]
  gba1 (122774379): glucosylceramidase [K01201; EC 3.2.1.45]
  fuca2 (122782866): plasma alpha-L-fucosidase [K01206; EC 3.2.1.51]
  122786404: tissue alpha-L-fucosidase-like [K01206; EC 3.2.1.51]
  122786523: tissue alpha-L-fucosidase-like [K01206; EC 3.2.1.51]
  engase (122785800): mannosyl-glycoprotein endo-beta-N-acetylglucosaminidase [K01227; EC 3.2.1.96]
  aga (122778358): N4-(beta-N-acetylglucosaminyl)-L-asparaginase [K01444; EC 3.5.1.26]
  122770930: beta-galactosidase-like isoform X1 [K12309; EC 3.2.1.23]
  122771247: beta-galactosidase-like [K12309; EC 3.2.1.23]
  man2b1 (122760879): lysosomal alpha-mannosidase [K12311; EC 3.2.1.24]
  neu4 (122773141): sialidase-2/3/4 [K12357; EC 3.2.1.18]
  122779901: sialidase-2/3/4 [K12357; EC 3.2.1.18]
  hexb (122758187): beta-hexosaminidase subunit beta isoform X1 [K12373; EC 3.2.1.52]
  hexd (122761437): hexosaminidase [K14459; EC 3.2.1.52]
  gba2 (122761943): non-lysosomal glucosylceramidase [K17108; EC 3.2.1.45]

Name of this pathway: Other glycan degradation - Solea senegalensis (Senegalese sole)
KEGG pathway ssen00511
Class: Metabolism > Glycan biosynthesis and metabolism
